Glyoxylate cycle in Asanoa ferruginea

Class: Carbohydrate metabolism. Proteins placed by automatic annotation (unreviewed entries).

Sub-pathway: (S)-malate from isocitrate
Step 2 of 2: malate synthase (EC 2.3.3.9). Genes: DFJ67_6251 (A0A3D9ZTG6), DFJ67_7744 (A0A3D9ZWU7)
  glyoxylate + acetyl-CoA + H2O = (S)-malate + CoA + H(+) [RHEA:18181]
